A KEGG organism pathway
Organism: Sphingobacteriaceae bacterium GW460-11-11-14-LB5 (Prokaryotes > Bacteria > Bacteroidota > unclassified Sphingobacteriaceae)
Derived from the reference map by orthology, which does not show that the pathway is active here.

Reactions
* Phenylacetyl-CoA => 2-(1,2-Epoxy-1,2-dihydrophenyl)acetyl-CoA. Phenylacetyl-CoA + Oxygen + NADPH + H+ <=> 2-(1,2-Epoxy-1,2-dihydrophenyl)acetyl-CoA + H2O + NADP+ (R09838, EC 1.14.13.149). Catalysed by ring-1,2-phenylacetyl-CoA epoxidase subunit PaaE: CA265_25075.
* (3S)-3-Hydroxyadipyl-CoA => 3-Oxoadipyl-CoA. (3S)-3-Hydroxyadipyl-CoA + NAD+ <=> 3-Oxoadipyl-CoA + NADH + H+ (R06941, EC 1.1.1.157). Catalysed by 3-hydroxybutyryl-CoA dehydrogenase: CA265_07715.
* Phenylpyruvate <=> L-Phenylalanine. L-Phenylalanine + 2-Oxoglutarate <=> Phenylpyruvate + L-Glutamate (R00694, EC 2.6.1.1, 2.6.1.9). Catalysed by aspartate aminotransferase: CA265_18470, CA265_11680, CA265_07515; histidinol-phosphate aminotransferase: CA265_03630.
* D-Phenylalanine => Phenylpyruvate. D-Phenylalanine + H2O + Quinone <=> Phenylpyruvate + Ammonia + Hydroquinone (R01374, EC 1.4.5.1). Catalysed by D-amino-acid dehydrogenase: CA265_05715.
* Phenylpyruvate => 2-Hydroxyphenylacetate. Phenylpyruvate + Oxygen <=> 2-Hydroxyphenylacetate + CO2 (R01372, EC 1.13.11.27). Catalysed by 4-hydroxyphenylpyruvate dioxygenase: CA265_03130.
* L-Phenylalanine => 2-Phenylacetamide. L-Phenylalanine + Oxygen <=> 2-Phenylacetamide + CO2 (R00698, EC 1.11.1.21). Catalysed by catalase-peroxidase: CA265_00900.
* L-Phenylalanine => L-Tyrosine. Tetrahydrobiopterin + L-Phenylalanine + Oxygen <=> Dihydrobiopterin + L-Tyrosine + H2O (R01795, EC 1.14.16.1). Catalysed by phenylalanine-4-hydroxylase: CA265_03175.

The pathway described above: Phenylalanine metabolism - Sphingobacteriaceae bacterium GW460-11-11-14-LB5
KEGG pathway sbx00360
Class: Metabolism > Amino acid metabolism
